Organism: Basilea psittacipulmonis DSM 24701. Proteins placed by automatic annotation (unreviewed entries).

Sub-pathway: glutaryl-CoA from L-lysine
Step 6 of 6: dihydrolipoyllysine-residue succinyltransferase (EC 2.3.1.61). Genes: IX83_01980 (A0A077DCA6)
  N(6)-[(R)-dihydrolipoyl]-L-lysyl-[protein] + succinyl-CoA = N(6)-[(R)-S(8)-succinyldihydrolipoyl]-L-lysyl-[protein] + CoA [RHEA:15213]

Pathway: L-lysine degradation via saccharopine pathway (amino-acid degradation) in Basilea psittacipulmonis DSM 24701.
